A KEGG organism pathway
Organism: Musa acuminata (dessert banana) (Eukaryotes > Plants > Monocots > Banana family)
Genes are placed on KEGG's reference pathway by orthology. The organism may not use every step.

Reaction sequence 1 (genes listed for only part of it)
Step 1: Geranylgeranyl diphosphate => Prephytoene diphosphate. 2 Geranylgeranyl diphosphate <=> Diphosphate + Prephytoene diphosphate (R02065, EC 2.5.1.32). Catalysed by 15-cis-phytoene synthase: 103997319, 103989587, PSY1 (103973547).
Step 2: Prephytoene diphosphate => 15-cis-Phytoene. Prephytoene diphosphate <=> Diphosphate + 15-cis-Phytoene (R04218, EC 2.5.1.32). Catalysed by 15-cis-phytoene synthase: 103997319, 103989587, PSY1.
Step 3: 15-cis-Phytoene => 15,9'-dicis-Phytofluene. 15-cis-Phytoene + Plastoquinone <=> 15,9'-dicis-Phytofluene + Plastoquinol (R09653, EC 1.3.5.5). Catalysed by 15-cis-phytoene desaturase: PDS (103973843).
Step 4: 15,9'-dicis-Phytofluene => 9,15,9'-tricis-zeta-Carotene. 15,9'-dicis-Phytofluene + Plastoquinone <=> 9,15,9'-tricis-zeta-Carotene + Plastoquinol (R09654, EC 1.3.5.5). Catalysed by 15-cis-phytoene desaturase: PDS.
Step 5: 9,15,9'-tricis-zeta-Carotene <=> 9,9'-dicis-zeta-Carotene (R09655, EC 5.2.1.12). Catalysed by zeta-carotene isomerase: 103968483, 103987601.
Step 6: 9,9'-dicis-zeta-Carotene => 7,9,9'-tricis-Neurosporene. 9,9'-dicis-zeta-Carotene + Quinone <=> 7,9,9'-tricis-Neurosporene + Hydroquinone (R09656, EC 1.3.5.6). Catalysed by zeta-carotene desaturase: 103981813.
Step 7: 7,9,9'-tricis-Neurosporene => 7,9,7',9'-tetracis-Lycopene. 7,9,9'-tricis-Neurosporene + Quinone <=> 7,9,7',9'-tetracis-Lycopene + Hydroquinone (R09658, EC 1.3.5.6). Catalysed by zeta-carotene desaturase: 103981813.
Step 8: 7,9,7',9'-tetracis-Lycopene <=> Lycopene (R07512, EC 5.2.1.13). Catalysed by prolycopene isomerase: 103996172.
Step 9: From the product of step 2: 15-cis-Phytoene => all-trans-Phytofluene. Reaction R09692. No gene is listed for this step.
Step 10: all-trans-Phytofluene => all-trans-zeta-Carotene. all-trans-Phytofluene + Acceptor <=> all-trans-zeta-Carotene + Reduced acceptor (R04787, EC 1.3.5.5). Catalysed by 15-cis-phytoene desaturase: PDS.
Step 11: all-trans-zeta-Carotene => all-trans-Neurosporene. all-trans-zeta-Carotene + Reduced acceptor + Oxygen <=> all-trans-Neurosporene + 2 H2O + Acceptor (R04798, EC 1.3.5.6). Catalysed by zeta-carotene desaturase: 103981813.
Step 12: all-trans-Neurosporene => Lycopene. all-trans-Neurosporene + Reduced acceptor + Oxygen <=> Lycopene + Acceptor + 2 H2O (R04800, EC 1.3.5.6). Catalysed by zeta-carotene desaturase: 103981813.

Reaction sequence 2
Step 1: 9'-cis-Neoxanthin => Xanthoxin. 9'-cis-Neoxanthin + Oxygen <=> Xanthoxin + C25-Allenic-apo-aldehyde (R06952, EC 1.13.11.51). Catalysed by 9-cis-epoxycarotenoid dioxygenase: 103983524, 103982044, 103990944, 103989554, 103982259, 103982953, 103994222, 103975672, 103985103.
Step 2: New starting compound: 9-cis-Violaxanthin => Xanthoxin. 9-cis-Violaxanthin + Oxygen <=> Xanthoxin + C25-Epoxy-apo-aldehyde (R06953, EC 1.13.11.51). Catalysed by 9-cis-epoxycarotenoid dioxygenase: 103983524, 103982044, 103990944, 103989554, 103982259, 103982953, 103994222, 103975672, 103985103.
Step 3: Xanthoxin => Abscisic aldehyde. Xanthoxin + NAD+ <=> Abscisic aldehyde + NADH + H+ (R06954, EC 1.1.1.288). Catalysed by xanthoxin dehydrogenase: 103981080.
Step 4: Abscisic aldehyde => Abscisate. Abscisic aldehyde + H2O + Oxygen <=> Abscisate + Hydrogen peroxide (R06957, EC 1.2.3.14). Catalysed by abscisic-aldehyde oxidase: 103997553.

Reaction sequence 3
Step 1: Lycopene <=> delta-Carotene (R06963, EC 5.5.1.18). Catalysed by lycopene epsilon-cyclase: 103988322.
Step 2: delta-Carotene <=> alpha-Carotene (R06962, EC 5.5.1.19). Catalysed by lycopene beta-cyclase: 103998368.
Step 3: alpha-Carotene => Zeinoxanthin. alpha-Carotene + 2 Reduced ferredoxin + H+ + Oxygen <=> Zeinoxanthin + 2 Oxidized ferredoxin + H2O (R07530, EC 1.14.15.24, 1.14.-.-). Catalysed by beta-carotene 3-hydroxylase: 103972048, 103970270, 103993184; beta-ring hydroxylase: 103973686.
Step 4: Zeinoxanthin => Lutein. Zeinoxanthin + [Reduced NADPH---hemoprotein reductase] + Oxygen <=> Lutein + [Oxidized NADPH---hemoprotein reductase] + H2O (R07531, EC 1.14.14.158). Catalysed by carotenoid epsilon hydroxylase: 103970366.

Reaction sequence 4
Step 1: Violaxanthin => Antheraxanthin. Violaxanthin + Ascorbate <=> Antheraxanthin + Dehydroascorbate + H2O (R07178, EC 1.23.5.1). Catalysed by violaxanthin de-epoxidase: 103974860.
Step 2: Antheraxanthin => Zeaxanthin. Antheraxanthin + Ascorbate <=> Zeaxanthin + Dehydroascorbate + H2O (R07179, EC 1.23.5.1). Catalysed by violaxanthin de-epoxidase: 103974860.
Step 3: Zeaxanthin => Antheraxanthin. Zeaxanthin + 2 Reduced ferredoxin + 2 H+ + Oxygen <=> Antheraxanthin + 2 Oxidized ferredoxin + H2O (R06946, EC 1.14.15.21). Catalysed by zeaxanthin epoxidase: 103992210.
Step 4: Antheraxanthin => Violaxanthin. Antheraxanthin + 2 Reduced ferredoxin + 2 H+ + Oxygen <=> Violaxanthin + 2 Oxidized ferredoxin + H2O (R06947, EC 1.14.15.21). Catalysed by zeaxanthin epoxidase: 103992210.

Reaction sequence 5
Step 1: Lycopene <=> gamma-Carotene (R05341, EC 5.5.1.19). Catalysed by lycopene beta-cyclase: 103998368.
Step 2: gamma-Carotene <=> beta-Carotene (R03824, EC 5.5.1.19). Catalysed by lycopene beta-cyclase: 103998368.
Step 3: beta-Carotene => beta-Cryptoxanthin. beta-Carotene + 2 Reduced ferredoxin + H+ + Oxygen <=> beta-Cryptoxanthin + 2 Oxidized ferredoxin + H2O (R07558, EC 1.14.15.24, 1.14.-.-). Catalysed by beta-carotene 3-hydroxylase: 103972048, 103970270, 103993184; beta-ring hydroxylase: 103973686.
Step 4: beta-Cryptoxanthin => Zeaxanthin. beta-Cryptoxanthin + 2 Reduced ferredoxin + H+ + Oxygen <=> Zeaxanthin + 2 Oxidized ferredoxin + H2O (R07559, EC 1.14.15.24, 1.14.-.-). Catalysed by beta-carotene 3-hydroxylase: 103972048, 103970270, 103993184; beta-ring hydroxylase: 103973686.

Further reactions
- Canthaxanthin => Phoenicoxanthin. Canthaxanthin + 2 Reduced ferredoxin + H+ + Oxygen <=> Phoenicoxanthin + 2 Oxidized ferredoxin + H2O (R07568, EC 1.14.15.24). Catalysed by beta-carotene 3-hydroxylase: 103972048, 103970270, 103993184.
- Phoenicoxanthin => Astaxanthin. Phoenicoxanthin + 2 Reduced ferredoxin + H+ + Oxygen <=> Astaxanthin + 2 Oxidized ferredoxin + H2O (R07572, EC 1.14.15.24). Catalysed by beta-carotene 3-hydroxylase: 103972048, 103970270, 103993184.
- Prephytoene diphosphate => 15-cis-Phytoene. Prephytoene diphosphate <=> all-trans-Phytoene + Diphosphate (R07270, EC 2.5.1.32). Catalysed by 15-cis-phytoene synthase: 103997319, 103989587, PSY1.
- 15-cis-Phytoene => all-trans-Phytofluene. all-trans-Phytoene + Acceptor <=> all-trans-Phytofluene + Reduced acceptor (R04786, EC 1.3.5.5). Catalysed by 15-cis-phytoene desaturase: PDS.
- all-trans-Neurosporene <=> beta-Zeacarotene (R04801, EC 5.5.1.19). Catalysed by lycopene beta-cyclase: 103998368.
- beta-Zeacarotene <=> 7,8-Dihydro-beta-carotene (R07856, EC 5.5.1.19). Catalysed by lycopene beta-cyclase: 103998368.
- Abscisate => 8'-Hydroxyabscisate. Abscisate + [Reduced NADPH---hemoprotein reductase] + Oxygen <=> 8'-Hydroxyabscisate + [Oxidized NADPH---hemoprotein reductase] + H2O (R07202, EC 1.14.14.137). Catalysed by (+)-abscisic acid 8'-hydroxylase: 103990398, 103981920, 103983051, 103977534, 103995476, 103997992.
- delta-Carotene <=> epsilon-Carotene (R07840, EC 5.5.1.18). Catalysed by lycopene epsilon-cyclase: 103988322.
- alpha-Carotene => alpha-Cryptoxanthin. alpha-Carotene + [Reduced NADPH---hemoprotein reductase] + Oxygen <=> alpha-Cryptoxanthin + [Oxidized NADPH---hemoprotein reductase] + H2O (R07850, EC 1.14.14.158). Catalysed by carotenoid epsilon hydroxylase: 103970366.
- alpha-Cryptoxanthin => Lutein. alpha-Cryptoxanthin + 2 Reduced ferredoxin + H+ + Oxygen <=> Lutein + 2 Oxidized ferredoxin + H2O (R07851, EC 1.14.15.24). Catalysed by beta-carotene 3-hydroxylase: 103972048, 103970270, 103993184.
- beta-Carotene <=> 9-cis-beta-Carotene (R10282, EC 5.2.1.14). Catalysed by beta-carotene isomerase: 103976367, 103986218.
- 9-cis-beta-Carotene => 9-cis-10'-Apo-beta-carotenal. 9-cis-beta-Carotene + Oxygen <=> 9-cis-10'-Apo-beta-carotenal + beta-Ionone (R10557, EC 1.13.11.68). Catalysed by 9-cis-beta-carotene 9',10'-cleaving dioxygenase: 103972006.
- 9-cis-10'-Apo-beta-carotenal => Carlactone. 9-cis-10'-Apo-beta-carotenal + 2 Oxygen <=> Carlactone + (2E,4E,6E)-7-Hydroxy-4-methylhepta-2,4,6-trienal (R10558, EC 1.13.11.69). Catalysed by carlactone synthase / all-trans-10'-apo-beta-carotenal 13,14-cleaving dioxygenase: 103989799, 103975947.
- Echinenone => 3'-Hydroxyechinenone. Echinenone + 2 Reduced ferredoxin + H+ + Oxygen <=> 3'-Hydroxyechinenone + 2 Oxidized ferredoxin + H2O (R07561, EC 1.14.15.24). Catalysed by beta-carotene 3-hydroxylase: 103972048, 103970270, 103993184.
- 3'-Hydroxyechinenone => Adonixanthin. 3'-Hydroxyechinenone + 2 Reduced ferredoxin + H+ + Oxygen <=> Adonixanthin + 2 Oxidized ferredoxin + H2O (R07569, EC 1.14.15.24). Catalysed by beta-carotene 3-hydroxylase: 103972048, 103970270, 103993184.
- Echinenone => 3-Hydroxyechinenone. Echinenone + 2 Reduced ferredoxin + H+ + Oxygen <=> 3-Hydroxyechinenone + 2 Oxidized ferredoxin + H2O (R07562, EC 1.14.15.24). Catalysed by beta-carotene 3-hydroxylase: 103972048, 103970270, 103993184.
- 3-Hydroxyechinenone => Adonixanthin. 3-Hydroxyechinenone + 2 Reduced ferredoxin + H+ + Oxygen <=> Adonixanthin + 2 Oxidized ferredoxin + H2O (R07570, EC 1.14.15.24). Catalysed by beta-carotene 3-hydroxylase: 103972048, 103970270, 103993184.

Name of this pathway: Carotenoid biosynthesis - Musa acuminata (dessert banana)
KEGG pathway mus00906
Class: Metabolism > Metabolism of terpenoids and polyketides

Modules complete in this genome
- Abscisic acid biosynthesis, plants, 9'-cis-neoxanthin/9-cis-violaxanthin => abscisic acid (M00372)
- Lycopene biosynthesis, geranylgeranyl-PP => lycopene (M00097)
- Lutein biosynthesis, plants, lycopene => lutein (M01040)
- Xanthophyll cycle (M01046)
- Zeaxanthin biosynthesis, lycopene => beta-carotene => zeaxanthin (M01045)
